# ORGLA09G0181800 targets

Organism: Oryza glaberrima
Source: PlantRegMap
Method: promoter motif matches that lie in conserved elements or pass the FunTFBS conservation filter

Targets with a functional binding site (FunTFBS) (65):
EPlOGLG00000000835, EPlOGLG00000001598, EPlOGLG00000001922, EPlOGLG00000003798, EPlOGLG00000004631, EPlOGLG00000004633, EPlOGLG00000005733, EPlOGLG00000006985, EPlOGLG00000008657, EPlOGLG00000013308, EPlOGLG00000013844, EPlOGLG00000014539, EPlOGLG00000024206, EPlOGLG00000024727, EPlOGLG00000028245, EPlOGLG00000029305, EPlOGLG00000031760, EPlOGLG00000033977, EPlOGLG00000034370, EPlOGLG00000037460, EPlOGLG00000037507, EPlOGLG00000038864, EPlOGLG00000039666, ORGLA01G0022600, ORGLA01G0061800,
ORGLA01G0086300, ORGLA02G0103800, ORGLA02G0103900, ORGLA02G0214300, ORGLA03G0015900, ORGLA03G0054800, ORGLA03G0059400, ORGLA03G0104800, ORGLA03G0113200, ORGLA03G0113300, ORGLA03G0236500, ORGLA03G0318400, ORGLA03G0360800, ORGLA03G0388100, ORGLA03G0388200, ORGLA04G0081500, ORGLA04G0129900, ORGLA04G0138700, ORGLA04G0233200, ORGLA05G0043700, ORGLA05G0043800, ORGLA05G0107900, ORGLA05G0111100, ORGLA05G0243300, ORGLA06G0095300,
ORGLA06G0124300, ORGLA06G0210200, ORGLA06G0211800, ORGLA07G0031100, ORGLA07G0039100, ORGLA07G0065400, ORGLA07G0137600, ORGLA07G0247300, ORGLA09G0000600, ORGLA10G0073000, ORGLA10G0088900, ORGLA11G0025100, ORGLA11G0150200, ORGLA11G0177200, ORGLA12G0159500

Targets with a motif in a conserved element (356):
ORGLA03G0316800, ORGLA07G0257500, ORGLA06G0050800, EPlOGLG00000038673, ORGLA11G0034000, ORGLA08G0062900, EPlOGLG00000036507, ORGLA01G0224800, EPlOGLG00000019650, EPlOGLG00000028099, ORGLA05G0180000, ORGLA04G0221900, EPlOGLG00000007932, ORGLA02G0042700, ORGLA02G0027800, ORGLA08G0117900, ORGLA02G0205100, ORGLA03G0224800, ORGLA06G0292900, ORGLA10G0046400, ORGLA12G0021900, ORGLA07G0040600, ORGLA12G0010000, ORGLA03G0127600, ORGLA08G0205600,
EPlOGLG00000005631, ORGLA03G0388600, ORGLA05G0123400, EPlOGLG00000036493, EPlOGLG00000031968, EPlOGLG00000015013, ORGLA02G0257500, ORGLA07G0260600, ORGLA02G0260500, ORGLA03G0231500, EPlOGLG00000019369, EPlOGLG00000027818, ORGLA03G0320400, ORGLA01G0307600, EPlOGLG00000023596, ORGLA08G0064600, ORGLA06G0211200, EPlOGLG00000011094, EPlOGLG00000016633, EPlOGLG00000019925, ORGLA05G0144900, ORGLA09G0163700, EPlOGLG00000036504, ORGLA09G0177500, EPlOGLG00000023104,
ORGLA07G0021200, ORGLA10G0011200, EPlOGLG00000037294, ORGLA01G0221500, ORGLA05G0098000, EPlOGLG00000027654, ORGLA03G0293900, ORGLA05G0047000, EPlOGLG00000023595, EPlOGLG00000040830, ORGLA05G0026600, ORGLA04G0255900, EPlOGLG00000038271, ORGLA11G0142800, ORGLA02G0209100, EPlOGLG00000028171, EPlOGLG00000023419, EPlOGLG00000002563, ORGLA12G0071200, EPlOGLG00000037504, EPlOGLG00000009428, EPlOGLG00000001621, ORGLA01G0024500, ORGLA01G0306000, ORGLA03G0173500,
EPlOGLG00000029916, EPlOGLG00000031230, EPlOGLG00000020185, ORGLA12G0097000, ORGLA12G0155900, EPlOGLG00000029529, rpl20, ORGLA02G0224700, ORGLA08G0134000, ORGLA11G0034100, EPlOGLG00000025172, EPlOGLG00000003986, EPlOGLG00000022871, ORGLA05G0011800, EPlOGLG00000033790, ORGLA06G0074000, ORGLA03G0020000, ORGLA03G0057600, ORGLA12G0097700, EPlOGLG00000031244, ORGLA09G0080800, EPlOGLG00000020717, ORGLA04G0239400, EPlOGLG00000031194, EPlOGLG00000033165,
ORGLA03G0089600, ORGLA11G0034400, ORGLA12G0068700, ORGLA09G0133900, ORGLA02G0316500, ORGLA02G0244300, EPlOGLG00000019936, ORGLA06G0070900, EPlOGLG00000030688, EPlOGLG00000027963, ORGLA01G0330700, EPlOGLG00000038554, EPlOGLG00000015749, ORGLA02G0263300, ORGLA01G0281300, ORGLA04G0235500, ORGLA06G0153300, EPlOGLG00000003137, ORGLA03G0322500, EPlOGLG00000036795, ORGLA02G0054500, ORGLA08G0028500, ORGLA02G0274500, ORGLA01G0285900, EPlOGLG00000030662,
ORGLA04G0086300, EPlOGLG00000024477, ORGLA09G0095700, EPlOGLG00000012437, ORGLA06G0276500, ORGLA12G0076500, EPlOGLG00000025723, EPlOGLG00000007049, ORGLA02G0246500, ORGLA10G0115400, EPlOGLG00000025020, ORGLA01G0107000, ORGLA11G0110600, ORGLA03G0320200, ORGLA05G0193500, ORGLA02G0193200, ORGLA01G0344300, ORGLA08G0159100, EPlOGLG00000036514, EPlOGLG00000015787, ORGLA12G0160800, EPlOGLG00000037033, ORGLA03G0314400, EPlOGLG00000005334, ORGLA04G0247100,
ORGLA06G0046600, ORGLA03G0363800, ORGLA06G0124600, ORGLA07G0121200, EPlOGLG00000008645, EPlOGLG00000025381, ORGLA01G0002300, EPlOGLG00000028982, EPlOGLG00000027515, EPlOGLG00000002995, ORGLA01G0093000, ORGLA01G0100400, ORGLA05G0203500, ORGLA02G0014400, EPlOGLG00000008462, EPlOGLG00000022738, ORGLA02G0247500, ORGLA01G0333300, ORGLA05G0237700, ORGLA05G0234900, ORGLA05G0176500, EPlOGLG00000015858, EPlOGLG00000027220, ORGLA01G0336600, ORGLA01G0326500,
ORGLA10G0132200, ORGLA02G0041300, ORGLA04G0088500, ORGLA03G0341400, ORGLA01G0031900, EPlOGLG00000024886, EPlOGLG00000031003, ORGLA01G0335400, ORGLA01G0329100, EPlOGLG00000012763, ORGLA06G0187000, EPlOGLG00000036503, EPlOGLG00000031148, EPlOGLG00000023576, ORGLA03G0199500, ORGLA02G0349100, EPlOGLG00000014679, ORGLA12G0065600, EPlOGLG00000029297, EPlOGLG00000014133, EPlOGLG00000020658, ORGLA09G0002100, ORGLA06G0165500, EPlOGLG00000021267, EPlOGLG00000026280,
EPlOGLG00000029260, EPlOGLG00000001498, ORGLA09G0102400, EPlOGLG00000002872, EPlOGLG00000020752, ORGLA06G0239100, ORGLA10G0112100, ORGLA03G0359000, ORGLA06G0230700, EPlOGLG00000026148, ORGLA03G0409900, EPlOGLG00000036489, ORGLA11G0141900, EPlOGLG00000038762, ORGLA11G0162200, EPlOGLG00000017613, ORGLA07G0128800, EPlOGLG00000033032, ORGLA03G0124000, ORGLA01G0254300, EPlOGLG00000039471, ORGLA02G0306100, ORGLA09G0006100, ORGLA04G0103500, EPlOGLG00000032094,
ORGLA05G0140300, EPlOGLG00000021382, ORGLA03G0121200, ORGLA04G0005000, EPlOGLG00000007600, ORGLA09G0040800, ORGLA01G0347500, EPlOGLG00000005134, ORGLA02G0283400, EPlOGLG00000035132, ORGLA01G0308200, ORGLA02G0214500, ORGLA02G0277300, EPlOGLG00000000022, ORGLA09G0057100, ORGLA07G0187400, EPlOGLG00000010286, ORGLA12G0098700, EPlOGLG00000023790, ORGLA02G0156400, EPlOGLG00000014750, EPlOGLG00000005041, ORGLA08G0073000, EPlOGLG00000017391, ORGLA07G0254600,
ORGLA11G0023900, EPlOGLG00000029700, ORGLA07G0161800, EPlOGLG00000006367, EPlOGLG00000018533, EPlOGLG00000025396, EPlOGLG00000008116, ORGLA02G0205000, EPlOGLG00000006727, ORGLA06G0051400, ORGLA08G0233600, ORGLA04G0254900, ORGLA06G0040000, ORGLA05G0025500, EPlOGLG00000014945, ORGLA01G0325500, ORGLA03G0110500, EPlOGLG00000015625, EPlOGLG00000001465, ORGLA01G0366900, ORGLA12G0199600, EPlOGLG00000016938, EPlOGLG00000008340, EPlOGLG00000031409, EPlOGLG00000021799,
ORGLA08G0219100, EPlOGLG00000039416, ORGLA06G0286500, EPlOGLG00000030075, ORGLA03G0319000, ORGLA02G0024400, EPlOGLG00000021474, ORGLA04G0152500, ORGLA04G0082700, ORGLA09G0141900, EPlOGLG00000002573, EPlOGLG00000038931, ORGLA10G0141400, EPlOGLG00000029053, ORGLA12G0106700, ORGLA02G0126200, EPlOGLG00000036510, EPlOGLG00000037032, ORGLA03G0327600, EPlOGLG00000026189, EPlOGLG00000035497, ORGLA08G0137300, ORGLA08G0235700, EPlOGLG00000018453, ORGLA04G0188000,
ORGLA05G0018200, EPlOGLG00000005042, ORGLA03G0186900, EPlOGLG00000024777, EPlOGLG00000032376, ORGLA06G0023000, ORGLA12G0083300, EPlOGLG00000007093, ORGLA04G0220000, ORGLA02G0259400, ORGLA02G0240100, EPlOGLG00000022879, EPlOGLG00000020335, EPlOGLG00000032228, ORGLA02G0214400, EPlOGLG00000013089, ORGLA01G0278000, EPlOGLG00000018983, EPlOGLG00000011766, ORGLA02G0205700, ORGLA07G0025400, ORGLA02G0184700, ORGLA06G0063000, ORGLA01G0214900, ORGLA03G0302500,
ORGLA04G0070500, EPlOGLG00000019066, EPlOGLG00000008512, ORGLA04G0175000, EPlOGLG00000031220, EPlOGLG00000029438, ORGLA01G0280900, ORGLA05G0023000, EPlOGLG00000029241, ORGLA05G0029400, ORGLA01G0055100, EPlOGLG00000007062, ORGLA09G0106100, EPlOGLG00000017970, EPlOGLG00000026998, EPlOGLG00000015068, EPlOGLG00000022723, EPlOGLG00000018327, EPlOGLG00000008670, EPlOGLG00000021818, ORGLA01G0406000, ORGLA01G0347100, EPlOGLG00000005333, ORGLA04G0123800, ORGLA11G0000800,
ORGLA06G0219200, ORGLA01G0315700, ORGLA03G0054900, ORGLA02G0027000, EPlOGLG00000013179, ORGLA03G0339400
